One subsystem of AGORA2 Rhodococcus rhodochrous ATCC 21198, a genome-scale metabolic model of Rhodococcus rhodochrous ATCC 21198, version 2.01: 8 reactions and 12 genes.

- L-alanine <=> D-alanine in the cytosol. Alanine Racemase (EC 5.1.1.1), encoded by g.214743.CDS.5447.
- 2 D-alanine + ATP => ADP + D-Alanyl-D-alanine + H+ + phosphate in the cytosol. D-alanine--D-alanine ligase (EC 6.3.2.4), no gene assigned.
- D-alanine + FAD + H2O => FADH2 + Ammonium + Pyruvate in the cytosol. D-Amino acid dehydrogenase (EC 1.4.99.1), encoded by g.214743.CDS.6016.
- N-acetyl-L-aspartate(2-) + H2O => Acetate + L-aspartate in the cytosol. N-Acetyl-L-Aspartate Amidohydrolase (EC 3.5.1.15), encoded by g.214743.CDS.2376.
- L-aspartate + ATP + L-citrulline => AMP + N(omega)-(L-Arginino)succinate + H+ + Diphosphate in the cytosol. Argininosuccinate Synthase (EC 6.3.4.5), encoded by g.214743.CDS.3806.
- N(omega)-(L-Arginino)succinate <=> L-arginine + Fumarate in the cytosol. Argininosuccinate Lyase (EC 4.3.2.1), encoded by g.214743.CDS.3128.
- L-aspartate + ATP + L-glutamine + H2O => AMP + L-asparagine + L-glutamate + H+ + Diphosphate in the cytosol. Asparagine Synthase (Glutamine-Hydrolysing) (EC 6.3.5.4), encoded by g.214743.CDS.3605 or g.214743.CDS.1825.
- 2-Oxoglutarate + L-aspartate <=> L-glutamate + Oxaloacetate in the cytosol. Aspartate Transaminase (EC 2.6.1.1), encoded by g.214743.CDS.145 or g.214743.CDS.3455 or g.214743.CDS.2893 or g.214743.CDS.5223 or g.214743.CDS.4431.

Subsystem: Alanine and aspartate metabolism